Ribosome 30S subunit in Cronobacter sakazakii ATCC 29544

Genome GCF_000982825.1 (Gammaproteobacteria); 21 of 21 orthologous groups present.

- RpsA, Ribosomal protein S1 (COG0539): CSK29544_RS18360 (WP_004387354.1, 557 aa)
- RpsB, Ribosomal protein S2 (COG0052): CSK29544_RS00505 (WP_004386139.1, 241 aa)
- RpsC, Ribosomal protein S3 (COG0092): CSK29544_RS06445 (WP_004388607.1, 233 aa)
- RpsD, Ribosomal protein S4 or related protein (COG0522): CSK29544_RS06530 (WP_004388622.1, 206 aa)
- RpsE, Ribosomal protein S5 (COG0098): CSK29544_RS06500 (WP_004388617.1, 166 aa)
- RpsF, Ribosomal protein S6 (COG0360): CSK29544_RS07315 (WP_001216673.1, 131 aa)
- RpsG, Ribosomal protein S7 (COG0049): CSK29544_RS06380 (WP_001138042.1, 156 aa)
- RpsH, Ribosomal protein S8 (COG0096): CSK29544_RS06485 (WP_004388615.1, 130 aa)
- RpsI, Ribosomal protein S9 (COG0103): CSK29544_RS02840 (WP_000829818.1, 130 aa)
- RpsJ, Ribosomal protein S10 (COG0051): CSK29544_RS06410 (WP_001181005.1, 103 aa)
- RpsK, Ribosomal protein S11 (COG0100): CSK29544_RS06525 (WP_004388621.1, 129 aa)
- RpsL, Ribosomal protein S12 (COG0048): CSK29544_RS06375 (WP_000246815.1, 124 aa)
- RpsM, Ribosomal protein S13 (COG0099): CSK29544_RS06520 (WP_004388620.1, 118 aa)
- RpsN, Ribosomal protein S14 (COG0199): CSK29544_RS06480 (WP_004388614.1, 101 aa)
- RpsO, Ribosomal protein S15P/S13E (COG0184): CSK29544_RS02545 (WP_004385056.1, 89 aa)
- RpsP, Ribosomal protein S16 (COG0228): CSK29544_RS09245 (WP_004385557.1, 82 aa)
- RpsQ, Ribosomal protein S17 (COG0186): CSK29544_RS06460 (WP_000130100.1, 84 aa)
- RpsR, Ribosomal protein S18 (COG0238): CSK29544_RS07325 (WP_000135199.1, 75 aa)
- RpsS, Ribosomal protein S19 (COG0185): CSK29544_RS06435 (WP_001138115.1, 92 aa)
- RpsT, Ribosomal protein S20 (COG0268): CSK29544_RS01215 (WP_004386260.1, 87 aa)
- RpsU, Ribosomal protein S21 (COG0828): CSK29544_RS08025 (WP_001144069.1, 71 aa)
